One subsystem of EMBL GEMs Gramella forsetii KT0803, a genome-scale metabolic model of Gramella forsetii KT0803: 5 reactions and 8 genes.
The model file names no subsystems; reactions are grouped by the subsystem or pathway that their identifiers have in BiGG, VMH, KEGG or MetaCyc, so a group may be only a fragment of its pathway.

- L-Malate + Nicotinamide adenine dinucleotide phosphate => CO2 + Nicotinamide adenine dinucleotide phosphate - reduced + Pyruvate in the cytosol. Malic enzyme (NADP) (EC 1.1.1.40), encoded by WP_011708105.1.
- H2O + Diphosphate => H+ + 2 Phosphate in the cytosol. Inorganic diphosphatase (EC 3.6.1.1), encoded by WP_011708220.1 or WP_011708677.1 or WP_011710619.1 or WP_011710812.1 or WP_011711338.1.
- H2O + Inorganic triphosphate => H+ + Phosphate + Diphosphate in the cytosol. Inorganic triphosphatase (EC 3.6.1.25), encoded by WP_011710812.1 or WP_011711338.1.
- CO2 + H2O + Phosphoenolpyruvate => H+ + Oxaloacetate + Phosphate in the cytosol. Phosphoenolpyruvate carboxylase (EC 4.1.1.31), encoded by WP_011709372.1.
- ATP + Oxaloacetate => ADP + CO2 + Phosphoenolpyruvate in the cytosol. Phosphoenolpyruvate carboxykinase (EC 4.1.1.49), encoded by WP_011708032.1.

Genes: WP_011708105.1, WP_011708220.1, WP_011708677.1, WP_011710619.1, WP_011710812.1, WP_011711338.1, WP_011709372.1, WP_011708032.1

Subsystem: Anaplerotic Reactions